Pathway: Sulfur relay system - Sphingomonas psychrotolerans
KEGG pathway sphc04122
Organism: Sphingomonas psychrotolerans (Prokaryotes > Bacteria > Alphaproteobacteria > Sphingomonas)
Derived from the reference map by orthology, which does not show that the pathway is active here.
Class: Genetic Information Processing > Folding, sorting and degradation

[Interactions and regulation (reference wiring, genes placed by orthology)]
CVN68_07270 [iscS]/CVN68_07275 [iscS] activates sseA.
moaD binds CVN68_22020 [moeB].
moaD activates CVN68_21215 [MOCS2B].
CVN68_07270 [iscS]/CVN68_07275 [iscS] activates CVN68_22020 [moeB].

[Genes]
CVN68_07270: aminotransferase [K04487; EC 2.8.1.7]
CVN68_07275: aminotransferase [K04487; EC 2.8.1.7]
sseA (CVN68_19415): 3-mercaptopyruvate sulfurtransferase [K01011; EC 2.8.1.1, 2.8.1.2]
CVN68_12375: tRNA 2-thiouridine(34) synthase MnmA [K00566; EC 2.8.1.13]
CVN68_21215: molybdopterin synthase catalytic subunit [K03635; EC 2.8.1.12]
moaA (CVN68_06460): GTP 3',8-cyclase MoaA [K03639; EC 4.1.99.22]
moaD (CVN68_21210): molybdopterin converting factor subunit 1 [K03636]
CVN68_22020: molybdopterin biosynthesis protein MoeB [K21029; EC 2.7.7.80]
moaC (CVN68_06350): cyclic pyranopterin monophosphate synthase MoaC [K03637; EC 4.6.1.17]
moaB (CVN68_05455): molybdenum cofactor biosynthesis protein B [K03638; EC 2.7.7.75]
